Organism: Rattus norvegicus

Reactions catalysed
PI(16:0/18:1(9Z)) + Adenosine triphosphate => PIP(18:1(9Z)/16:0) + Adenosine diphosphate
PIP[4'](16:0/18:1(9Z)) + Adenosine triphosphate => PIP2(16:0/18:1(9Z)) + Adenosine diphosphate
PIP2[4,5](16:0/18:1(9Z))  + Adenosine triphosphate => PIP3(16:0/18:1(9Z)) + Adenosine diphosphate

Subunits
Phosphatidylinositol 4,5-bisphosphate 3-kinase catalytic subunit beta isoform (Pik3cb, UniProt Q9Z1L0), EC 2.7.1.153. Phosphoinositide-3-kinase (PI3K) that phosphorylates PtdIns (Phosphatidylinositol), PtdIns4P (Phosphatidylinositol 4-phosphate) and PtdIns(4,5)P2 (Phosphatidylinositol 4,5-bisphosphate) to generate phosphatidylinositol 3,4,5-trisphosphate (PIP3). PIP3 plays a key role by recruiting PH domain-containing proteins to the membrane, including AKT1 and PDPK1, activating signaling cascades involved in cell growth, survival, proliferation, motility and morphology. Involved in the activation of AKT1 upon stimulation by G-protein coupled receptors (GPCRs) ligands such as CXCL12, sphingosine 1-phosphate, and lysophosphatidic acid. May also act downstream receptor tyrosine kinases. Required in different signaling pathways for stable platelet adhesion and aggregation. Plays a role in platelet activation signaling triggered by GPCRs, alpha-IIb/beta-3 integrins (ITGA2B/ ITGB3) and ITAM (immunoreceptor tyrosine-based activation motif)-bearing receptors such as GP6. Regulates the strength of adhesion of ITGA2B/ ITGB3 activated receptors necessary for the cellular transmission of contractile forces. Required for platelet aggregation induced by F2 (thrombin) and thromboxane A2 (TXA2). Has a role in cell survival. May have a role in cell migration. Involved in the early stage of autophagosome formation. Modulates the intracellular level of PtdIns3P (Phosphatidylinositol 3-phosphate) and activates PIK3C3 kinase activity. May act as a scaffold, independently of its lipid kinase activity to positively regulate autophagy. May have a role in insulin signaling as scaffolding protein in which the lipid kinase activity is not required. May have a kinase-independent function in regulating cell proliferation and in clathrin-mediated endocytosis. Mediator of oncogenic signal in cell lines lacking PTEN. The lipid kinase activity is necessary for its role in oncogenic transformation. Required for the growth of ERBB2 and RAS driven tumors (By similarity).
Phosphatidylinositol 3-kinase regulatory subunit alpha (Pik3r1, UniProt Q63790). Binds to activated (phosphorylated) protein-Tyr kinases, through its SH2 domain, and acts as an adapter, mediating the association of the p110 catalytic unit to the plasma membrane. Necessary for the insulin-stimulated increase in glucose uptake and glycogen synthesis in insulin-sensitive tissues. Plays an important role in signaling in response to FGFR1, FGFR2, FGFR3, FGFR4, KITLG/SCF, KIT, PDGFRA and PDGFRB. Likewise, plays a role in ITGB2 signaling. Modulates the cellular response to ER stress by promoting nuclear translocation of XBP1 in a ER stress- and/or insulin-dependent manner during metabolic overloading in the liver and hence plays a role in glucose tolerance improvement (By similarity).

Enzyme or complex: Phosphatidylinositol 4,5-bisphosphate 3-kinase catalytic subunit alpha isoform